Pathway: D-Amino acid metabolism - Tsukamurella pulmonis
KEGG pathway tpul00470
Organism: Tsukamurella pulmonis (Prokaryotes > Bacteria > Actinomycetota > Tsukamurella)
Genes are placed on KEGG's reference pathway by orthology. The organism may not use every step.
Class: Metabolism > Metabolism of other amino acids

Reactions
- 2,5-Dioxopentanoate => 2-Oxoglutarate. 2,5-Dioxopentanoate + NADP+ + H2O <=> 2-Oxoglutarate + NADPH + H+ (R00264, EC 1.2.1.26). Catalysed by 2,5-dioxopentanoate dehydrogenase: TPB0596_20650.
- cis-4-Hydroxy-D-proline => 1-Pyrroline-4-hydroxy-2-carboxylate. cis-4-Hydroxy-D-proline + Oxygen <=> 1-Pyrroline-4-hydroxy-2-carboxylate + Hydrogen peroxide (R04221, EC 1.4.3.3). Catalysed by D-amino-acid oxidase: TPB0596_38160.
- D-Arginine => D-Ornithine. D-Arginine + H2O <=> D-Ornithine + Urea (R02458, EC 3.5.3.10). Catalysed by guanidinobutyrase / D-arginase: speB (TPB0596_31210).
- D-Ornithine => 5-Amino-2-oxopentanoic acid. D-Ornithine + H2O + Oxygen <=> 5-Amino-2-oxopentanoic acid + Ammonia + Hydrogen peroxide (R02457, EC 1.4.3.3). Catalysed by D-amino-acid oxidase: TPB0596_38160.
- D-Arginine => 5-Guanidino-2-oxopentanoate. D-Arginine + H2O + Oxygen <=> 5-Guanidino-2-oxopentanoate + Ammonia + Hydrogen peroxide (R02923, EC 1.4.3.3). Catalysed by D-amino-acid oxidase: TPB0596_38160.
- L-Alanine <=> D-Alanine (R00401, EC 5.1.1.1). Catalysed by alanine racemase: alr (TPB0596_10880).
- D-Alanine => D-Alanyl-D-alanine. ATP + 2 D-Alanine <=> ADP + Orthophosphate + D-Alanyl-D-alanine (R01150, EC 6.3.2.4). Catalysed by D-alanine-D-alanine ligase: ddl (TPB0596_16380).
- D-Glutamine => D-Glutamate. D-Glutamine + H2O <=> D-Glutamate + Ammonia (R01579, EC 3.5.1.2). Catalysed by glutaminase: TPB0596_04180; phosphoribosylformylglycinamidine synthase subunit PurQ / glutaminase: purQ (TPB0596_39270).
- D-Glutamate => UDP-N-acetylmuramoyl-L-alanyl-D-glutamate. ATP + UDP-N-acetylmuramoyl-L-alanine + D-Glutamate <=> ADP + Orthophosphate + UDP-N-acetylmuramoyl-L-alanyl-D-glutamate (R02783, EC 6.3.2.9). Catalysed by UDP-N-acetylmuramoylalanine--D-glutamate ligase: murD (TPB0596_18720).
- L-Glutamate <=> D-Glutamate (R00260, EC 5.1.1.3). Catalysed by glutamate racemase: TPB0596_01700.
- D-Proline => 1-Pyrroline-2-carboxylate. D-Proline + Oxygen <=> 1-Pyrroline-2-carboxylate + Hydrogen peroxide (R02894, EC 1.4.3.3). Catalysed by D-amino-acid oxidase: TPB0596_38160.
- LL-2,6-Diaminoheptanedioate <=> meso-2,6-Diaminoheptanedioate (R02735, EC 5.1.1.7). Catalysed by diaminopimelate epimerase: dapF (TPB0596_27860).
- meso-2,6-Diaminoheptanedioate => L-Lysine. meso-2,6-Diaminoheptanedioate <=> L-Lysine + CO2 (R00451, EC 4.1.1.20). Catalysed by diaminopimelate decarboxylase: lysA (TPB0596_33690).

Compounds on the reference map, across all species
Pyruvate; L-Glutamate; 2-Oxoglutarate; Oxaloacetate; Glycine; L-Alanine; L-Lysine; L-Aspartate; L-Arginine; L-Glutamine; L-Serine; L-Methionine; L-Ornithine; L-Phenylalanine; Acetaldehyde; L-Cysteine; D-Alanine; Putrescine; L-Histidine; L-Proline; Phenylpyruvate; L-Threonine; D-Glutamate; D-Aspartate; 5-Aminopentanoate; 2,5-Dioxopentanoate; D-Ornithine; N-Acetyl-L-glutamate; LL-2,6-Diaminoheptanedioate; meso-2,6-Diaminoheptanedioate; UDP-N-acetylmuramoyl-L-alanyl-D-glutamate; D-Lysine; D-Serine; D-Proline; D-Arginine; D-Cysteine; D-Glutamine; D-Threonine; D-Methionine; D-Alanyl-D-alanine; 5-Amino-2-oxopentanoic acid; Hydroxyproline; 4-Methylthio-2-oxobutanoic acid; Bacitracin; Cadaverine; D-Lombricine; 5-Oxo-D-proline; D-Phenylalanine; N-Phospho-D-lombricine; 6-Amino-2-oxohexanoate; 2-Amino-4-oxopentanoic acid; cis-4-Hydroxy-D-proline; 1-Pyrroline-2-carboxylate; 5-Guanidino-2-oxopentanoate; 5-D-Glutamyl-D-glutamyl-peptide; (2R,4S)-2,4-Diaminopentanoate; O-D-Alanyl-poly(ribitol phosphate); 1-Pyrroline-4-hydroxy-2-carboxylate; D-Alanyl-alanyl-poly(glycerolphosphate); (2R,5S)-2,5-Diaminohexanoate; N-Acetyl-D-phenylalanine; 2-Amino-5-oxohexanoate; Linatine; 2-Oxo-4-hydroxy-5-aminovalerate; Pyrrole-2-carboxylate; D-Histidine; Staphylopine; (2S)-2-Amino-4-{[(1R)-1-carboxy-2-(1H-imidazol-4-yl)ethyl]amino}butanoate; N-Acetyl-D-glutamate

Related pathways
- Glycolysis / Gluconeogenesis; Citrate cycle (TCA cycle); Alanine, aspartate and glutamate metabolism; Glycine, serine and threonine metabolism; Cysteine and methionine metabolism; Lysine biosynthesis; Lysine degradation; Arginine and proline metabolism; Histidine metabolism; Phenylalanine metabolism; Peptidoglycan biosynthesis; Pyruvate metabolism
